# Igfbp2
Organism: Rattus norvegicus (translated from human by orthology)
Evidence: text mining, prediction, high-throughput screens or automatic expansion of pathway diagrams; not curated as such by hand
Identifier: P12843
Protein name: Insulin-like growth factor-binding protein 2

Text-mined or predicted regulation:
Sp1 (Transcription factor Sp1) induces transcription of Igfbp2 [ExTRI, RegNetwork, TRED, DoRothEA confidence D; PMID 11953011, 20370577]
A6I0N3 induces transcription of Igfbp2 [ExTRI, GEREDB; PMID 11953011]
Tp63 (Tumor protein 63) induces transcription of Igfbp2 [ExTRI; PMID 9032395]
Transcription factors without a cited paper, each regulates transcription of Igfbp2: A0A8I5ZMQ8, Egr1, Esr1, Fos, Foxa1, Gata2, Gata3, Hnf4a, Tfap2c [PAZAR, DoRothEA confidence D]; Jun, Nfkb1, Tfap2a [RegNetwork, TRED, DoRothEA confidence D]; Mbd1 [ReMap, DoRothEA confidence D]